Tricarboxylic acid cycle in Aspergillus campestris IBT 28561

Class: Carbohydrate metabolism. Proteins placed by automatic annotation (unreviewed entries).

Sub-pathway: succinate from succinyl-CoA (ligase route)
Step 1 of 1: succinate--CoA ligase (ADP-forming) (EC 6.2.1.5). Genes: P168DRAFT_260940 (A0A2I1CQL7), P168DRAFT_288874 (A0A2I1D6A4)
  succinate + ATP + CoA = succinyl-CoA + ADP + phosphate [RHEA:17661]

Sub-pathway: fumarate from succinate (eukaryal route)
Step 1 of 1: succinate dehydrogenase (EC 1.3.5.1). Genes: P168DRAFT_286123 (A0A2I1DDK1), P168DRAFT_286536 (A0A2I1DEV2)
  a quinone + succinate = fumarate + a quinol [RHEA:40523]

Not placed at a step:
Other members. Genes: P168DRAFT_295404 (A0A2I1D8G5)
